Trehalose biosynthesis in Algoriphagus machipongonensis

Class: Glycan biosynthesis. Proteins placed by automatic annotation (unreviewed entries).

Member: alpha,alpha-trehalose-phosphate synthase (UDP-forming) (EC 2.4.1.15). Genes: ALPR1_19768 (A3HXI5)
  D-glucose 6-phosphate + UDP-alpha-D-glucose = alpha,alpha-trehalose 6-phosphate + UDP + H(+) [RHEA:18889]
